Organism: Avicennia marina
Source: MapMan bin assignment (PLAZA 5.0)

Dehydrogenase component P-protein (2):
MSTRG.1683 MSTRG.14054

Aminomethyltransferase component T-protein (2):
MSTRG.14637, MSTRG.7197

Dihydrolipoyl dehydrogenase component L-protein (1):
MSTRG.21750

Lipoamide-containing component H-protein (3):
MSTRG.23145, MSTRG.7596, MSTRG.16349

MapMan bin: Photosynthesis > photorespiration > glycine decarboxylase complex
Identifier: 1.3.4
Parent bin: Photosynthesis > photorespiration
Child terms with annotated genes: Photosynthesis > photorespiration > glycine decarboxylase complex > glycine dehydrogenase component P-protein (2); Photosynthesis > photorespiration > glycine decarboxylase complex > aminomethyltransferase component T-protein (2); Photosynthesis > photorespiration > glycine decarboxylase complex > dihydrolipoyl dehydrogenase component L-protein (1); Photosynthesis > photorespiration > glycine decarboxylase complex > lipoamide-containing component H-protein (3)
